Organism: Acetonema longum DSM 6540. Proteins placed by automatic annotation (unreviewed entries).

Sub-pathway: GDP-L-fucose from GDP-alpha-D-mannose
Step 2 of 2: GDP-L-fucose synthase (EC 1.1.1.271). Genes: fcl (ALO_18777, F7NNR4)
  GDP-beta-L-fucose + NADP(+) = GDP-4-dehydro-alpha-D-rhamnose + NADPH + H(+) [RHEA:18885]

Pathway: GDP-L-fucose biosynthesis via de novo pathway (nucleotide-sugar biosynthesis) in Acetonema longum DSM 6540.
